UMP biosynthesis via salvage pathway in Seonamhaeicola marinus

Class: Pyrimidine metabolism. Proteins placed by automatic annotation (unreviewed entries).

Sub-pathway: UMP from uridine
Step 1 of 1: uridine/cytidine kinase (EC 2.7.1.48). Genes: FUA24_06845 (A0A5D0ILH8)
  cytidine + ATP = CMP + ADP + H(+) [RHEA:24674]
  uridine + ATP = UMP + ADP + H(+) [RHEA:16825]
